Organism: Vibrio maritimus. Proteins placed by automatic annotation (unreviewed entries).

Sub-pathway: ppGpp from GDP
Step 1 of 1: guanosine-3',5'-bis(diphosphate) 3'-diphosphatase (EC 3.1.7.2). Genes: JCM19235_2715 (A0A090S3B4), JCM19240_638 (A0A090THA9)
  guanosine 3',5'-bis(diphosphate) + H2O = GDP + diphosphate + H(+) [RHEA:14253]

Pathway: ppGpp biosynthesis (purine metabolism) in Vibrio maritimus.
